A KEGG organism pathway
Organism: Faucicola osloensis (Prokaryotes > Bacteria > other Gammaproteobacteria > Faucicola)
Genes are placed on KEGG's reference pathway by orthology. The organism may not use every step.

## Reaction sequence 1
1) L-Glutamate => L-Glutamyl-tRNA(Glu). tRNA(Glu) + L-Glutamate + ATP <=> L-Glutamyl-tRNA(Glu) + Diphosphate + AMP (R05578, EC 6.1.1.17). Catalysed by glutamyl-tRNA synthetase: AXE82_08255.
2) L-Glutamyl-tRNA(Glu) => (S)-4-Amino-5-oxopentanoate. L-Glutamyl-tRNA(Glu) + NADPH + H+ <=> (S)-4-Amino-5-oxopentanoate + tRNA(Glu) + NADP+ (R04109, EC 1.2.1.70). Catalysed by glutamyl-tRNA reductase: AXE82_07535.
3) (S)-4-Amino-5-oxopentanoate => 5-Aminolevulinate. 5-Aminolevulinate <=> (S)-4-Amino-5-oxopentanoate (R02272, EC 5.4.3.8). Catalysed by glutamate-1-semialdehyde 2,1-aminomutase: AXE82_04645.
4) 5-Aminolevulinate => Porphobilinogen. 2 5-Aminolevulinate <=> Porphobilinogen + 2 H2O (R00036, EC 4.2.1.24). Catalysed by porphobilinogen synthase: AXE82_09900.
5) Porphobilinogen => Hydroxymethylbilane. 4 Porphobilinogen + H2O <=> Hydroxymethylbilane + 4 Ammonia (R00084, EC 2.5.1.61). Catalysed by hydroxymethylbilane synthase: AXE82_08140.
6) Hydroxymethylbilane => Uroporphyrinogen III. Hydroxymethylbilane <=> Uroporphyrinogen III + H2O (R03165, EC 4.2.1.75). Catalysed by uroporphyrinogen-III synthase: AXE82_08145.
7) Uroporphyrinogen III => Coproporphyrinogen III. Uroporphyrinogen III <=> Coproporphyrinogen III + 4 CO2 (R03197, EC 4.1.1.37). Catalysed by uroporphyrinogen decarboxylase: AXE82_02700.
8) Coproporphyrinogen III => Protoporphyrinogen IX. Coproporphyrinogen III + Oxygen <=> Protoporphyrinogen IX + 2 CO2 + 2 H2O (R03220, EC 1.3.3.3). Catalysed by coproporphyrinogen III oxidase: AXE82_03295. Alternatively: Coproporphyrinogen III + 2 S-Adenosyl-L-methionine <=> Protoporphyrinogen IX + 2 CO2 + 2 L-Methionine + 2 5'-Deoxyadenosine (R06895, EC 1.3.98.3). Catalysed by oxygen-independent coproporphyrinogen III oxidase: AXE82_07415.
9) Protoporphyrinogen IX => Protoporphyrin. Protoporphyrinogen IX + 3 Acceptor <=> Protoporphyrin + 3 Reduced acceptor (R12605, EC 1.3.99.-). Catalysed by protoporphyrinogen IX oxidase: AXE82_05480.
10) Protoporphyrin => Heme. Protoporphyrin + Fe2+ <=> Heme + 2 H+ (R00310, EC 4.98.1.1). Catalysed by protoporphyrin/coproporphyrin ferrochelatase: hemH (AXE82_06165).

## Reaction sequence 2
1) L-Glutamyl-tRNA(Glu) => (S)-4-Amino-5-oxopentanoate. Reaction R04109 (AXE82_07535), as in step 2 of reaction sequence 1.
2) (S)-4-Amino-5-oxopentanoate => 5-Aminolevulinate. Reaction R02272 (AXE82_04645), as in step 3 of reaction sequence 1.
3) 5-Aminolevulinate => Porphobilinogen. Reaction R00036 (AXE82_09900), as in step 4 of reaction sequence 1.
4) Porphobilinogen => Hydroxymethylbilane. Reaction R00084 (AXE82_08140), as in step 5 of reaction sequence 1.
5) Hydroxymethylbilane => Uroporphyrinogen III. Reaction R03165 (AXE82_08145), as in step 6 of reaction sequence 1.
6) Uroporphyrinogen III => Precorrin 2. 2 S-Adenosyl-L-methionine + Uroporphyrinogen III <=> 2 S-Adenosyl-L-homocysteine + Precorrin 2 (R03194, EC 2.1.1.107). Catalysed by uroporphyrin-III C-methyltransferase / precorrin-2 dehydrogenase / sirohydrochlorin ferrochelatase: AXE82_01645.
7) Precorrin 2 => Sirohydrochlorin. Precorrin 2 + NAD+ <=> Sirohydrochlorin + NADH + H+ (R03947, EC 1.3.1.76). Catalysed by uroporphyrin-III C-methyltransferase / precorrin-2 dehydrogenase / sirohydrochlorin ferrochelatase: AXE82_01645.
8) Sirohydrochlorin => Siroheme. Siroheme + 2 H+ <=> Fe2+ + Sirohydrochlorin (R02864, EC 4.99.1.4). Catalysed by uroporphyrin-III C-methyltransferase / precorrin-2 dehydrogenase / sirohydrochlorin ferrochelatase: AXE82_01645.

## Further reactions
* Cob(II)yrinate a,c diamide => Adenosyl cobyrinate a,c diamide. 2 ATP + 2 Cob(II)yrinate a,c diamide + [Reduced NADPH---hemoprotein reductase] <=> 2 Triphosphate + 2 Adenosyl cobyrinate a,c diamide + [Oxidized NADPH---hemoprotein reductase] (R12184, EC 2.5.1.17). Catalysed by cob(I)alamin adenosyltransferase: AXE82_00825.
* Coproporphyrin III => Fe-coproporphyrin III. Fe-coproporphyrin III + 2 H+ <=> Coproporphyrin III + Fe2+ (R11329, EC 4.99.1.9). Catalysed by protoporphyrin/coproporphyrin ferrochelatase: hemH.
* Cob(I)yrinate a,c diamide => Adenosyl cobyrinate a,c diamide. Cob(I)yrinate a,c diamide + ATP <=> Adenosyl cobyrinate a,c diamide + Triphosphate (R05220, EC 2.5.1.17). Catalysed by cob(I)alamin adenosyltransferase: AXE82_00825.
* Uroporphyrinogen I => Coproporphyrinogen I. Uroporphyrinogen I <=> Coproporphyrinogen I + 4 CO2 (R04972, EC 4.1.1.37). Catalysed by uroporphyrinogen decarboxylase: AXE82_02700.
* Fe2+ => Fe3+. Oxygen + 4 Fe2+ + 4 H+ <=> 4 Fe3+ + 2 H2O (R00078, EC 1.16.3.1). Catalysed by bacterioferritin: AXE82_09290, AXE82_09295.
* Cob(I)alamin => Cobamide coenzyme. ATP + Cob(I)alamin <=> Triphosphate + Cobamide coenzyme (R01492, EC 2.5.1.17). Catalysed by cob(I)alamin adenosyltransferase: AXE82_00825.
* Cobinamide => Adenosyl cobinamide. ATP + Cobinamide <=> Triphosphate + Adenosyl cobinamide (R07268, EC 2.5.1.17). Catalysed by cob(I)alamin adenosyltransferase: AXE82_00825.

This pathway is Porphyrin metabolism - Faucicola osloensis.
KEGG pathway mos00860
Class: Metabolism > Metabolism of cofactors and vitamins

## Modules complete in this genome
* Heme biosynthesis, plants and bacteria, glutamate => heme (M00121)
* Siroheme biosynthesis, glutamyl-tRNA => siroheme (M00846)
